Organism: Lonicera japonica
Source: MapMan bin assignment (PLAZA 5.0)

Genes assigned to this bin (1):
- Lj9A639T52

MapMan bin: Polyamine metabolism > polyamine degradation > FAD-dependent polyamine oxidase activities > cytosolic polyamine oxidase (PAO1)
Identifier: 8.5.2.1
Parent bin: Polyamine metabolism > polyamine degradation > FAD-dependent polyamine oxidase activities
